Chlorocyclohexane and chlorobenzene degradation - Arachidicoccus ginsenosidivorans
KEGG pathway agi00361
Organism: Arachidicoccus ginsenosidivorans (Prokaryotes > Bacteria > Bacteroidota > Arachidicoccus)
The steps and any description are KEGG's general ones. This genome's genes are matched to them by orthology.
Class: Metabolism > Xenobiotics biodegradation and metabolism

Reactions
* 2,5-Dichloro-carboxymethylenebut-2-en-4-olide => 2,5-Dichloro-4-oxohex-2-enedioate. 2,5-Dichloro-carboxymethylenebut-2-en-4-olide + H2O <=> 2,5-Dichloro-4-oxohex-2-enedioate (R06835, EC 3.1.1.45). Catalysed by carboxymethylenebutenolidase: FSB73_02375, FSB73_12475.
* cis-2-Chloro-4-carboxymethylenebut-2-en-1,4-olide => 2-Chloromaleylacetate. cis-2-Chloro-4-carboxymethylenebut-2-en-1,4-olide + H2O <=> 2-Chloromaleylacetate (R05511, EC 3.1.1.45). Catalysed by carboxymethylenebutenolidase: FSB73_02375, FSB73_12475.
* trans-4-Carboxymethylenebut-2-en-4-olide => 2-Maleylacetate. trans-4-Carboxymethylenebut-2-en-4-olide + H2O <=> 2-Maleylacetate (R06838, EC 3.1.1.45). Catalysed by carboxymethylenebutenolidase: FSB73_02375, FSB73_12475.
* cis-4-Carboxymethylenebut-2-en-4-olide => 2-Maleylacetate. cis-4-Carboxymethylenebut-2-en-4-olide + H2O <=> 2-Maleylacetate (R03893, EC 3.1.1.45). Catalysed by carboxymethylenebutenolidase: FSB73_02375, FSB73_12475.
* Protoanemonin => cis-Acetylacrylate. Protoanemonin + H2O <=> cis-Acetylacrylate (R05510, EC 3.1.1.45). Catalysed by carboxymethylenebutenolidase: FSB73_02375, FSB73_12475.
* 2,3,5-Trichlorodienelactone => 2,3,5-Trichloromaleylacetate. 2,3,5-Trichlorodienelactone + H2O <=> 2,3,5-Trichloromaleylacetate (R09136, EC 3.1.1.45). Catalysed by carboxymethylenebutenolidase: FSB73_02375, FSB73_12475.
